Folate biosynthesis in Allisonella histaminiformans (metagenomic species pangenome msp_1114)
Subsystem of Gut microbiome atlas model msp_1114, a genome-scale metabolic model of Allisonella histaminiformans (metagenomic species pangenome msp_1114). It holds 11 reactions.
The model file names no subsystems; reactions are grouped by the subsystem or pathway that their identifiers have in BiGG, VMH, KEGG or MetaCyc, so a group may be only a fragment of its pathway.

- H2O + GTP → Formamidopyrimidine nucleoside triphosphate in the cytosol. GTP 7,8-8,9-dihydrolase (EC 3.5.4.16), no gene assigned.
- H2O + Formamidopyrimidine nucleoside triphosphate ⇌ Formate + H+ + 2,5-Diaminopyrimidine nucleoside triphosphate in the cytosol. Formamidopyrimidine nucleoside triphosphate 7,8-8,9-dihydrolase (EC 3.5.4.16), no gene assigned.
- 2,5-Diaminopyrimidine nucleoside triphosphate ⇌ 2,5-Diamino-6-(5'-triphosphoryl-3',4'-trihydroxy-2'-oxopentyl)- amino-4-oxopyrimidine in the cytosol. GTP 7,8-8,9-dihydrolase (EC 3.5.4.16, 6.-.-.-), no gene assigned.
- 2,5-Diamino-6-(5'-triphosphoryl-3',4'-trihydroxy-2'-oxopentyl)- amino-4-oxopyrimidine → H2O + 7,8-Dihydroneopterin 3'-triphosphate in the cytosol. 2-Amino-4-hydroxy-6-(erythro-1,2,3-trihydroxypropyl) (EC 3.5.4.16), no gene assigned.
- 3 H2O + 7,8-Dihydroneopterin 3'-triphosphate → 3 Phosphate + 3 H+ + Dihydroneopterin in the cytosol. 2-Amino-4-hydroxy-6-(erythro-1,2,3-trihydroxypropyl) (EC 3.1.3.1), no gene assigned.
- Dihydroneopterin ⇌ Glycolaldehyde + 6-hydroxymethyl dihydropterin in the cytosol. 2-Amino-4-hydroxy-6-(D-erythro-1,2,3-trihydroxypropyl)-7,8- (EC 4.1.2.25), no gene assigned.
- ABEE + 6-hydroxymethyl dihydropterin → H2O + Dihydropteroate in the cytosol. 2-Amino-4-hydroxy-6-hydroxymethyl-7,8-dihydropteridine:4- (EC 2.5.1.15), no gene assigned.
- ATP + L-Glutamate + Dihydropteroate → ADP + Phosphate + H+ + Dihydrofolate in the cytosol. 7,8-dihydropteroate:L-glutamate ligase (ADP-forming) (EC 6.3.2.12, 6.3.2.17), no gene assigned.
- ATP + 6-hydroxymethyl dihydropterin → AMP + 2-Amino-4-hydroxy-6-hydroxymethyl-7-8-dihydropteridinediphosphate in the cytosol. ATP:2-amino-4-hydroxy-6-hydroxymethyl-7,8-dihydropteridine (EC 2.7.6.3), no gene assigned.
- ABEE + 2-Amino-4-hydroxy-6-hydroxymethyl-7-8-dihydropteridinediphosphate → PPi + Dihydropteroate in the cytosol. 2-Amino-4-hydroxy-6-hydroxymethyl-7,8-dihydropteridine- (EC 2.5.1.15), no gene assigned.
- ATP + L-Glutamate + Tetrahydrofolate → ADP + Phosphate + H+ + THF-L-glutamate in the cytosol. Tetrahydrofolate:L-glutamate gamma-ligase (ADP-forming) (EC 6.3.2.17), no gene assigned.